Organism: Lonchura striata. Proteins placed by automatic annotation (unreviewed entries).

Sub-pathway: UDP-alpha-D-xylose from UDP-alpha-D-glucuronate
Step 1 of 1: UDP-glucuronate decarboxylase (EC 4.1.1.35). Genes: UXS1 (RLOC_00009443, A0A218UXL0)
  UDP-alpha-D-glucuronate + H(+) = UDP-alpha-D-xylose + CO2 [RHEA:23916]

Pathway: UDP-alpha-D-xylose biosynthesis (nucleotide-sugar biosynthesis) in Lonchura striata.
